Organism: Thermanaerothrix daxensis. Proteins placed by automatic annotation (unreviewed entries).

Other members. Genes: SE15_11405 (A0A0P6XHJ1)

Pathway: malonyl-CoA biosynthesis (lipid metabolism) in Thermanaerothrix daxensis.
